A KEGG organism pathway
Organism: Agarivorans sp. OAG1 (Prokaryotes > Bacteria > other Gammaproteobacteria > Agarivorans)
Genes are placed on KEGG's reference pathway by orthology. The organism may not use every step.

Genes:
  pfkA (OAG1_18230): ATP-dependent 6-phosphofructokinase [K00850; EC 2.7.1.11]
  ppk (OAG1_14700): polyphosphate kinase [K00937; EC 2.7.4.1]
  pnp (OAG1_29950): polyribonucleotide nucleotidyltransferase [K00962; EC 2.7.7.8]
  pcnB (OAG1_06130): poly(A) polymerase I [K00970; EC 2.7.7.19]
  eno (OAG1_12830): enolase [K01689; EC 4.2.1.11]
  rho (OAG1_40200): transcription termination factor Rho [K03628]
  OAG1_28010: ATP-dependent DNA helicase RecQ [K03654; EC 5.6.2.4]
  recQ (OAG1_40000): ATP-dependent DNA helicase RecQ [K03654; EC 5.6.2.4]
  hfq (OAG1_05240): host factor-I protein [K03666]
  rhlB (OAG1_40220): ATP-dependent RNA helicase RhlB [K03732; EC 5.6.2.7]
  dnaK (OAG1_30230): molecular chaperone DnaK [K04043]
  groL1 (OAG1_04970): 60 kDa chaperonin 1 [K04077; EC 5.6.1.7]
  deaD (OAG1_18810): ATP-dependent RNA helicase DeaD [K05592; EC 5.6.2.7]
  rne (OAG1_19580): ribonuclease E [K08300; EC 3.1.26.12]
  rppH (OAG1_09240): putative (di)nucleoside polyphosphate hydrolase [K08311; EC 3.6.1.-]
  rhlE (OAG1_01140): ATP-dependent RNA helicase RhlE [K11927; EC 5.6.2.7]
  OAG1_24400: RNA helicase [K11927; EC 5.6.2.7]
  OAG1_33070: DEAD/DEAH box helicase [K11927; EC 5.6.2.7]
  rnr_1 (OAG1_31780): ribonuclease R [K12573; EC 3.1.13.1]
  rnr_2 (OAG1_34860): ribonuclease R [K12573; EC 3.1.13.1]
  OAG1_41420: polyphosphate kinase [K22468; EC 2.7.4.34]

The pathway described above: RNA degradation - Agarivorans sp. OAG1
KEGG pathway agar03018
Class: Genetic Information Processing > Folding, sorting and degradation
